A KEGG organism pathway
Organism: Loxodonta africana (African savanna elephant) (Eukaryotes > Animals > Mammals > Proboscidea)
Genes are placed on KEGG's reference pathway by orthology. The organism may not use every step.

Interactions and regulation (reference wiring, genes placed by orthology)
Key: -> activation, -| inhibition, => induced expression, =| repressed expression, --- binding, -+- dissociation, ..> indirect effect, -/- lost interaction, ... state change.
Dopamine -> DRD2; DRD1; DRD5; DRD3/DRD4
DRD5 -> GNAQ; GNAL/100655206 [GNAS]/100669226 [GNAS]
GNAL/100655206 [GNAS]/100669226 [GNAS] -> ADCY5
ADCY5 -> 3',5'-Cyclic AMP
3',5'-Cyclic AMP -> PRKACB/PRKACA
PRKACB/PRKACA -> CREB1 group (CREB1, ATF2, ATF4, CREB3L1, CREB3L4, CREB3L2, CREB3L3, CREB3, CREB5, ATF6B); CACNA1D; GRIN2B; GRIA1 group (GRIA1, GRIA2, GRIA3, GRIA4) (phosphorylation)
PRKACB/PRKACA -> MAPK14 group (MAPK14, MAPK13, MAPK12, MAPK9, MAPK8, MAPK10) (indirect effect)
PRKACB/PRKACA -| SCN1A (phosphorylation)
MAPK14 group -> FOS
GNAQ -> PLCB4 group (PLCB4, PLCB1, PLCB2, PLCB3)
PLCB4 group -> D-myo-Inositol 1,4,5-trisphosphate; Diacylglycerol
D-myo-Inositol 1,4,5-trisphosphate -> ITPR1/ITPR2/ITPR3
Diacylglycerol -> PRKCA/PRKCB/PRKCG
PRKCA/PRKCB/PRKCG -> FOS
DRD1 -> GNAQ; GNAL/100655206 [GNAS]/100669226 [GNAS]
DRD1 --- CALY
DRD2 -> SLC6A3
DRD2 -> GNAI1 group (GNAI1, GNAI2, GNAI3, GNAO1, GNB1, GNB2, GNB3, GNB4, GNB5, GNG2, GNG3, GNG4, GNG5, GNG7, GNG10, GNG11, GNG14, GNG12, GNG13, GNGT1, GNGT2); the complex of ARRB1/ARRB2 + PPP2CA group (PPP2CA, PPP2CB, PPP2R1A, PPP2R1B, PPP2R2D, PPP2R2A, PPP2R2B, PPP2R3A, PPP2R3C, PPP2R5D, PPP2R5E, PPP2R5C, PPP2R5B, PPP2R5A, 100663566 [PPP2R3])
GNAI1 group -> KCNJ3/KCNJ6/KCNJ5; PLCB4 group
GNAI1 group -| CACNA1A/CACNA1B; SCN1A; ADCY5
DRD3/DRD4 -> GNAI1 group
Calcium cation -> CALM1 group (CALM1, CALM2, CALM3, CALML4, CALML3, 100658208 [CALM]); PRKCA/PRKCB/PRKCG; CREB1 group
CALM1 group -> PPP3CA/PPP3CC/PPP3CB; CAMK2A group (CAMK2A, CAMK2G, CAMK2D, CAMK2B)
PPP3CA/PPP3CC/PPP3CB -| CACNA1D (dephosphorylation)
PPP1CB/PPP1CA/PPP1CC -| CACNA1D; GRIN2B; GRIA1 group (dephosphorylation)
PPP2CA group -| AKT2/AKT3/AKT1 (dephosphorylation)
AKT2/AKT3/AKT1 -| GSK3A/GSK3B (phosphorylation)
GSK3A/GSK3B -| GRIN2B; the complex of KIF5B/KIF5A/KIF5C + GRIA1 group (indirect effect)
GSK3A/GSK3B -> the complex of CLOCK + BMAL1 (indirect effect)

Genes
DDC (100677538): aromatic-L-amino-acid decarboxylase [K01593; EC 4.1.1.28, 4.1.1.105]
SLC18A2 (100668348): synaptic vesicular amine transporter [K08155]
SLC18A1 (100667118): chromaffin granule amine transporter isoform X1 [K08155]
DRD1 (100668498): D(1A) dopamine receptor [K04144]
DRD5 (100672434): D(1B) dopamine receptor [K05840]
CALY (100670650): LOW QUALITY PROTEIN: neuron-specific vesicular protein calcyon [K15493]
GNAQ (100656672): guanine nucleotide-binding protein G(q) subunit alpha isoform X1 [K04634]
PLCB4 (100670617): 1-phosphatidylinositol 4,5-bisphosphate phosphodiesterase beta-4 isoform X3 [K05858; EC 3.1.4.11]
PLCB1 (100672435): LOW QUALITY PROTEIN: 1-phosphatidylinositol 4,5-bisphosphate phosphodiesterase beta-1 [K05858; EC 3.1.4.11]
PLCB2 (100668575): LOW QUALITY PROTEIN: 1-phosphatidylinositol 4,5-bisphosphate phosphodiesterase beta-2 [K05858; EC 3.1.4.11]
PLCB3 (100663829): 1-phosphatidylinositol 4,5-bisphosphate phosphodiesterase beta-3 isoform X1 [K05858; EC 3.1.4.11]
ITPR1 (100665028): LOW QUALITY PROTEIN: inositol 1,4,5-trisphosphate receptor type 1 [K04958]
ITPR2 (100667845): inositol 1,4,5-trisphosphate receptor type 2 [K04959]
ITPR3 (100659666): LOW QUALITY PROTEIN: inositol 1,4,5-trisphosphate receptor type 3 [K04960]
CALM1 (100663507): calmodulin-1 [K02183]
CALM2 (100664679): calmodulin-2 [K02183]
CALM3 (100657612): calmodulin [K02183]
CALML4 (100669885): calmodulin-like protein 4 isoform X1 [K02183]
CALML3 (100658962): calmodulin-like protein 3 [K02183]
100658208: calmodulin [K02183]
CAMK2A (104846071): calcium/calmodulin-dependent protein kinase type II subunit alpha [K04515; EC 2.7.11.17]
CAMK2G (100653927): calcium/calmodulin-dependent protein kinase type II subunit gamma isoform X1 [K04515; EC 2.7.11.17]
CAMK2D (100663321): calcium/calmodulin-dependent protein kinase type II subunit delta isoform X2 [K04515; EC 2.7.11.17]
CAMK2B (100658516): calcium/calmodulin-dependent protein kinase type II subunit beta [K04515; EC 2.7.11.17]
PPP3CA (100661626): serine/threonine-protein phosphatase 2B catalytic subunit alpha isoform [K04348; EC 3.1.3.16]
PPP3CC (100664832): serine/threonine-protein phosphatase 2B catalytic subunit gamma isoform isoform X1 [K04348; EC 3.1.3.16]
PPP3CB (100677352): serine/threonine-protein phosphatase 2B catalytic subunit beta isoform isoform X1 [K04348; EC 3.1.3.16]
PRKCA (100665537): protein kinase C alpha type isoform X1 [K02677; EC 2.7.11.13]
PRKCB (100672078): LOW QUALITY PROTEIN: protein kinase C beta type [K19662; EC 2.7.11.13]
PRKCG (100671733): LOW QUALITY PROTEIN: protein kinase C gamma type [K19663; EC 2.7.11.13]
FOS (100674799): LOW QUALITY PROTEIN: proto-oncogene c-Fos [K04379]
100655206: guanine nucleotide-binding protein G(s) subunit alpha isoform X1 [K04632]
100669226: neuroendocrine secretory protein 55-like [K04632]
GNAL (100665771): guanine nucleotide-binding protein G(olf) subunit alpha isoform X1 [K04633]
ADCY5 (100670244): LOW QUALITY PROTEIN: adenylate cyclase type 5 [K08045; EC 4.6.1.1]
PRKACB (100656966): cAMP-dependent protein kinase catalytic subunit beta isoform X1 [K04345; EC 2.7.11.11]
PRKACA (100674245): cAMP-dependent protein kinase catalytic subunit alpha [K04345; EC 2.7.11.11]
CREB1 (100675162): cyclic AMP-responsive element-binding protein 1 isoform X1 [K05870]
ATF2 (100657989): cyclic AMP-dependent transcription factor ATF-2 isoform X1 [K04450]
ATF4 (100662521): cyclic AMP-dependent transcription factor ATF-4 isoform X2 [K04374]
CREB3L1 (100653565): cyclic AMP-responsive element-binding protein 3-like protein 1 [K09048]
CREB3L4 (100673694): cyclic AMP-responsive element-binding protein 3-like protein 4 [K09048]
CREB3L2 (100666211): cyclic AMP-responsive element-binding protein 3-like protein 2 [K09048]
CREB3L3 (100670574): cyclic AMP-responsive element-binding protein 3-like protein 3 [K09048]
CREB3 (100677344): cyclic AMP-responsive element-binding protein 3 isoform X1 [K09048]
CREB5 (100675079): cyclic AMP-responsive element-binding protein 5 isoform X1 [K09047]
ATF6B (100666885): cyclic AMP-dependent transcription factor ATF-6 beta isoform X2 [K09049]
MAPK14 (100673331): mitogen-activated protein kinase 14 isoform X1 [K04441; EC 2.7.11.24]
MAPK13 (100656926): mitogen-activated protein kinase 13 [K04441; EC 2.7.11.24]
MAPK12 (100661039): mitogen-activated protein kinase 12 isoform X1 [K04441; EC 2.7.11.24]
MAPK9 (100654943): mitogen-activated protein kinase 9 isoform X1 [K04440; EC 2.7.11.24]
MAPK8 (100674229): mitogen-activated protein kinase 8 isoform X1 [K04440; EC 2.7.11.24]
MAPK10 (100673395): mitogen-activated protein kinase 10 isoform X1 [K04440; EC 2.7.11.24]
PPP1CB (100660199): serine/threonine-protein phosphatase PP1-beta catalytic subunit [K06269; EC 3.1.3.16]
PPP1CA (100673814): LOW QUALITY PROTEIN: serine/threonine-protein phosphatase PP1-alpha catalytic subunit [K06269; EC 3.1.3.16]
PPP1CC (100671604): serine/threonine-protein phosphatase PP1-gamma catalytic subunit [K06269; EC 3.1.3.16]
SCN1A (100672780): sodium channel protein type 1 subunit alpha isoform X1 [K04833]
CACNA1D (100659992): LOW QUALITY PROTEIN: voltage-dependent L-type calcium channel subunit alpha-1D [K04851]
CACNA1A (100655176): LOW QUALITY PROTEIN: voltage-dependent P/Q-type calcium channel subunit alpha-1A [K04344]
CACNA1B (100660444): voltage-dependent N-type calcium channel subunit alpha-1B [K04849]
KCNJ3 (100668323): LOW QUALITY PROTEIN: G protein-activated inward rectifier potassium channel 1 [K04997]
KCNJ6 (100676455): G protein-activated inward rectifier potassium channel 2 [K05000]
KCNJ5 (100655762): G protein-activated inward rectifier potassium channel 4 [K04999]
DRD3 (100676993): D(3) dopamine receptor isoform X1 [K04146]
DRD4 (100655981): D(4) dopamine receptor [K04147]
GNAI1 (100666344): guanine nucleotide-binding protein G(i) subunit alpha-1 [K04630]
GNAI2 (100670234): guanine nucleotide-binding protein G(i) subunit alpha-2 [K04630]
GNAI3 (100667957): LOW QUALITY PROTEIN: guanine nucleotide-binding protein G(k) subunit alpha [K04630]
GNAO1 (100658419): guanine nucleotide-binding protein G(o) subunit alpha [K04534]
GNB1 (100673391): guanine nucleotide-binding protein G(I)/G(S)/G(T) subunit beta-1 [K04536]
GNB2 (100677127): guanine nucleotide-binding protein G(I)/G(S)/G(T) subunit beta-2 [K04537]
GNB3 (100674807): guanine nucleotide-binding protein G(I)/G(S)/G(T) subunit beta-3 [K07825]
GNB4 (100669106): LOW QUALITY PROTEIN: guanine nucleotide-binding protein subunit beta-4 [K04538]
GNB5 (100674665): guanine nucleotide-binding protein subunit beta-5 isoform X1 [K04539]
GNG2 (100668996): guanine nucleotide-binding protein G(I)/G(S)/G(O) subunit gamma-2 isoform X2 [K07826]
GNG3 (100676083): guanine nucleotide-binding protein G(I)/G(S)/G(O) subunit gamma-3 [K04540]
GNG4 (100664179): guanine nucleotide-binding protein G(I)/G(S)/G(O) subunit gamma-4 [K04541]
GNG5 (100656403): guanine nucleotide-binding protein G(I)/G(S)/G(O) subunit gamma-5 [K04542]
GNG7 (100655407): guanine nucleotide-binding protein G(I)/G(S)/G(O) subunit gamma-7 [K04543]
GNG10 (100662559): guanine nucleotide-binding protein G(I)/G(S)/G(O) subunit gamma-10 [K04545]
GNG11 (111749727): guanine nucleotide-binding protein G(I)/G(S)/G(O) subunit gamma-11 [K04546]
GNG14 (111751488): LOW QUALITY PROTEIN: putative guanine nucleotide-binding protein G(I)/G(S)/G(O) subunit gamma-14 [K04347]
GNG12 (111750996): guanine nucleotide-binding protein G(I)/G(S)/G(O) subunit gamma-12 [K04347]
GNG13 (100675882): guanine nucleotide-binding protein G(I)/G(S)/G(O) subunit gamma-13 [K04547]
GNGT1 (111749728): guanine nucleotide-binding protein G(T) subunit gamma-T1 [K04548]
GNGT2 (111751775): guanine nucleotide-binding protein G(I)/G(S)/G(O) subunit gamma-T2 [K04549]
DRD2 (100671978): D(2) dopamine receptor [K04145]
ARRB1 (100665736): beta-arrestin-1 isoform X6 [K04439]
ARRB2 (100660311): beta-arrestin-2 isoform X1 [K04439]
PPP2CA (100664132): serine/threonine-protein phosphatase 2A catalytic subunit alpha isoform [K04382; EC 3.1.3.16]
PPP2CB (100676230): serine/threonine-protein phosphatase 2A catalytic subunit beta isoform [K04382; EC 3.1.3.16]
PPP2R1A (100654486): serine/threonine-protein phosphatase 2A 65 kDa regulatory subunit A alpha isoform [K03456]
PPP2R1B (100663532): serine/threonine-protein phosphatase 2A 65 kDa regulatory subunit A beta isoform isoform X1 [K03456]
PPP2R2D (100666680): serine/threonine-protein phosphatase 2A 55 kDa regulatory subunit B delta isoform isoform X2 [K04354]
PPP2R2A (100668825): serine/threonine-protein phosphatase 2A 55 kDa regulatory subunit B alpha isoform isoform X2 [K04354]
PPP2R2B (100666413): LOW QUALITY PROTEIN: serine/threonine-protein phosphatase 2A 55 kDa regulatory subunit B beta isoform [K04354]
PPP2R3A (100668487): LOW QUALITY PROTEIN: serine/threonine-protein phosphatase 2A regulatory subunit B'' subunit alpha [K11583]
100663566: serine/threonine-protein phosphatase 2A regulatory subunit B'' subunit beta [K11583]
PPP2R3C (100670795): serine/threonine-protein phosphatase 2A regulatory subunit B'' subunit gamma isoform X1 [K11583]
PPP2R5D (100659955): serine/threonine-protein phosphatase 2A 56 kDa regulatory subunit delta isoform [K11584]
PPP2R5E (100675562): serine/threonine-protein phosphatase 2A 56 kDa regulatory subunit epsilon isoform isoform X1 [K11584]
PPP2R5C (100676500): LOW QUALITY PROTEIN: serine/threonine-protein phosphatase 2A 56 kDa regulatory subunit gamma isoform [K11584]
PPP2R5B (100660424): serine/threonine-protein phosphatase 2A 56 kDa regulatory subunit beta isoform [K11584]
PPP2R5A (100659875): serine/threonine-protein phosphatase 2A 56 kDa regulatory subunit alpha isoform [K11584]
AKT2 (100663184): RAC-beta serine/threonine-protein kinase isoform X1 [K04456; EC 2.7.11.1]
AKT3 (100657536): RAC-gamma serine/threonine-protein kinase isoform X2 [K04456; EC 2.7.11.1]
AKT1 (100660187): RAC-alpha serine/threonine-protein kinase [K04456; EC 2.7.11.1]
GSK3A (100669169): glycogen synthase kinase-3 alpha isoform X1 [K08822; EC 2.7.11.26]
GSK3B (100675105): glycogen synthase kinase-3 beta isoform X2 [K03083; EC 2.7.11.26]
GRIN2B (100660738): LOW QUALITY PROTEIN: glutamate receptor ionotropic, NMDA 2B [K05210]
GRIA1 (100676565): glutamate receptor 1 isoform X2 [K05197]
GRIA2 (104846717): glutamate receptor 2 [K05198]
GRIA3 (100658980): glutamate receptor 3 isoform X1 [K05199]
GRIA4 (100658415): LOW QUALITY PROTEIN: glutamate receptor 4 [K05200]
KIF5B (100664545): kinesin-1 heavy chain [K10396; EC 5.6.1.3]
KIF5A (100655323): kinesin heavy chain [K10396; EC 5.6.1.3]
KIF5C (100658646): kinesin heavy chain isoform X1 [K10396; EC 5.6.1.3]
CLOCK (100656519): circadian locomoter output cycles protein kaput isoform X1 [K02223; EC 2.3.1.48]
BMAL1 (100662003): aryl hydrocarbon receptor nuclear translocator-like protein 1 [K02296]
SLC6A3 (100675742): sodium-dependent dopamine transporter [K05036]
MAOB (100661468): amine oxidase [flavin-containing] B isoform X1 [K00274; EC 1.4.3.4]
MAOA (100662037): amine oxidase [flavin-containing] A [K00274; EC 1.4.3.4]
COMT (100672368): LOW QUALITY PROTEIN: catechol O-methyltransferase [K00545; EC 2.1.1.6]
TOMT (100665450): transmembrane O-methyltransferase [K00545; EC 2.1.1.6]

Compounds on the reference map, across all species
Calcium cation; L-Tyrosine; Diacylglycerol; Potassium cation; 3,4-Dihydroxy-L-phenylalanine; 3',5'-Cyclic AMP; 3,4-Dihydroxyphenylacetate; D-myo-Inositol 1,4,5-trisphosphate; Sodium cation; Dopamine; Homovanillate; 3-Methoxytyramine

Name of this pathway: Dopaminergic synapse - Loxodonta africana (African savanna elephant)
KEGG pathway lav04728
Class: Organismal Systems > Nervous system

Dopamine (DA) is an important and prototypical slow neurotransmitter in the mammalian brain, where it controls a variety of functions including locomotor activity, motivation and reward, learning and memory, and endocrine regulation. Once released from presynaptic axonal terminals, DA interacts with at least five receptor subtypes in the central nervous system (CNS), which have been divided into two groups: the D1-like receptors (D1Rs), comprising D1 and D5 receptors, both positively coupled to adenylyl cyclase and cAMP production, and the D2-like receptors (D2Rs), comprising D2, D3, and D4 receptors, whose activation results in inhibition of adenylyl cyclase and suppression of cAMP production. In addition, D1Rs and D2Rs modulate intracellular Ca2+ levels and a number of Ca2+ -dependent intracellular signaling processes. Through diverse cAMP- and Ca2+-dependent and - independent mechanisms, DA influences neuronal activity, synaptic plasticity, and behavior. Presynaptically localized D2Rs regulate synthesis and release of DA as the main autoreceptor of the dopaminergic system.

Related pathways
Tyrosine metabolism; Calcium signaling pathway; Synaptic vesicle cycle; Glutamatergic synapse; Parkinson disease
